Pathway: Selenocompound metabolism - Plasmodium yoelii
KEGG pathway pyo00450
Organism: Plasmodium yoelii (Eukaryotes > Protists > Alveolates > Apicomplexans)
Projected from a reference pathway through KEGG orthologs, so not all of it need apply to this organism.
Class: Metabolism > Metabolism of other amino acids

Reactions
- Hydrogen selenide => Selenophosphoric acid. ATP + Hydrogen selenide + H2O <=> AMP + Selenophosphoric acid + Orthophosphate (R03595, EC 2.7.9.3). Catalysed by selenide, water dikinase: PY17X_0814900.
- O-Phosphoseryl-tRNA(Sec) + Selenophosphoric acid => L-Selenocysteinyl-tRNA(Sec). O-Phosphoseryl-tRNA(Sec) + Selenophosphoric acid + H2O <=> L-Selenocysteinyl-tRNA(Sec) + 2 Orthophosphate (R08224, EC 2.9.1.2). Catalysed by O-phospho-L-seryl-tRNASec:L-selenocysteinyl-tRNA synthase: PY17X_0606400.
- L-Selenomethionine => Selenomethionyl-tRNA(Met). ATP + L-Selenomethionine + tRNA(Met) <=> AMP + Diphosphate + Selenomethionyl-tRNA(Met) (R04773, EC 6.1.1.10). Catalysed by methionyl-tRNA synthetase: PY17X_1206400, PY17X_0519800.
- Selenite => Hydrogen selenide. Hydrogen selenide + 3 NADP+ + 3 H2O <=> Selenite + 3 NADPH + 5 H+ (R03596, EC 1.8.1.9). Catalysed by thioredoxin reductase (NADPH): PY17X_0828000.
- Methylselenic acid => Methaneselenol. 2 NADPH + 2 H+ + Methylselenic acid <=> 2 NADP+ + 2 H2O + Methaneselenol (R09372, EC 1.8.1.9). Catalysed by thioredoxin reductase (NADPH): PY17X_0828000.

Compounds on the reference map, across all species
Protein; L-Alanine; Hydrogen selenide; Dimethyl selenide; Selenophosphoric acid; L-Selenomethionine; Selenomethionyl-tRNA(Met); Selenite; Adenylyl selenate; L-Selenocysteine; Se-Methyl-L-selenocysteine; Se-Methylselenomethionine; gamma-Glutamyl-Se-methylselenocysteine; Selenate; Selenohomocysteine; L-Selenocystathionine; Methaneselenol; L-Seryl-tRNA(Sec); L-Selenocysteinyl-tRNA(Sec); O-Phosphoseryl-tRNA(Sec); Selenodiglutathione; Glutathioselenol; Trimethylselenonium; 1-Methylseleno-N-acetyl-D-galactosamine; Methylselenic acid; Methylselenopyruvate; Methylselenocysteine Se-oxide
